N(7)-methylguanine-tRNA biosynthesis in Klebsiella terrigena

Class: tRNA modification. Proteins placed by automatic annotation (unreviewed entries).

Member: tRNA (guanine(46)-N(7))-methyltransferase (EC 2.1.1.33). Genes: trmB (NCTC9997_01093, A0A1V2BLK1)
  guanosine(46) in tRNA + S-adenosyl-L-methionine = N(7)-methylguanosine(46) in tRNA + S-adenosyl-L-homocysteine [RHEA:42708]
